One subsystem of EMBL GEMs Nocardia crassostreae NBRC 100342, a genome-scale metabolic model of Nocardia crassostreae NBRC 100342: 13 reactions and 16 genes.
The model file names no subsystems; reactions are grouped by the subsystem or pathway that their identifiers have in BiGG, VMH, KEGG or MetaCyc, so a group may be only a fragment of its pathway.

- Acetate + ATP ⇌ Acetyl phosphate + ADP in the cytosol. Acetate kinase (EC 2.7.2.15), encoded by WP_084530024.1.
- Acetyl-CoA + Phosphate ⇌ Acetyl phosphate + CoA in the cytosol. Phosphotransacetylase (EC 2.3.1.8), encoded by WP_067546860.1.
- Acetate + ATP + CoA → Acetyl-CoA + AMP + Diphosphate in the cytosol. Acetyl-CoA synthetase (EC 6.2.1.1), encoded by WP_067537116.1 or WP_067539573.1 or WP_067542778.1 or WP_084529965.1.
- Acetaldehyde + CoA + NAD+ ⇌ Acetyl-CoA + H+ + NADH in the cytosol. Acetaldehyde dehydrogenase (acetylating) (EC 1.2.1.10), encoded by WP_067531392.1.
- Acetol + H+ + NADPH → (S)-Propane-1,2-diol + NADP+ in the cytosol. Aldose reductase (acetol), no gene assigned.
- FAD + L-Malate → FADH2 + Oxaloacetate in the cytosol. (S)-Malate:(acceptor) oxidoreductase (EC 1.1.5.4), encoded by WP_084530148.1.
- Reduced glutathione + D-Lactaldehyde + NAD+ ⇌ H+ + (R)-S-Lactoylglutathione + NADH in the cytosol. D-Lactaldehyde NAD+ oxidoreductase (glutathione-formylating), encoded by WP_067532973.1 or WP_067549134.1.
- D-Lactate + NAD+ ⇌ H+ + NADH + Pyruvate in the cytosol. D-lactate dehydrogenase (EC 1.1.1.28), no gene assigned.
- CoA + H+ + Pyruvate + Flavodoxin (oxidized) - obsolete → Acetyl-CoA + CO2 + Flavodoxin (reduced) - obsolete in the cytosol. Pyruvate flavodoxin oxidoreductase (EC 1.2.7.-, 1.2.7.1), encoded by WP_067531019.1 and WP_067539633.1.
- H+ + H2O + 1.5 O2 + Phosphate + Pyruvate → Acetyl phosphate + CO2 + 2 Hydrogen peroxide in the cytosol. Pyruvate Oxidase (2), encoded by WP_084530177.1.
- H+ + Pyruvate → Acetaldehyde + CO2 in the cytosol. Pyruvate decarboxylase (EC 4.1.1.1), encoded by WP_067546550.1.
- Acetaldehyde + H+ + NADH → Ethanol + NAD+ in the cytosol. Alcohol dehydrogenase  reverse rxn  acetaldehyde   ethanol (EC 1.1.1.71), encoded by WP_067542163.1.
- Ethanol + NAD+ ⇌ Acetaldehyde + H+ + NADH in the cytosol. Alcohol dehydrogenase (ethanol) (EC 1.1.1.71), encoded by WP_067532973.1 or WP_067534110.1 or WP_067542163.1.

Genes: WP_067531392.1, WP_084530024.1, WP_067537116.1, WP_067539573.1, WP_067542778.1, WP_084529965.1, WP_067542163.1, WP_067532973.1, WP_067534110.1, WP_084530148.1, WP_067549134.1, WP_067531019.1, WP_067539633.1, WP_084530177.1, WP_067546860.1, WP_067546550.1

Subsystem: Pyruvate metabolism